Organism: Digitaria exilis. Proteins placed by automatic annotation (unreviewed entries).

Sub-pathway: (S)-malate from isocitrate
Step 1 of 2: isocitrate lyase (EC 4.1.3.1). Genes: HU200_051432 (A0A835AM83), HU200_034370 (A0A835BJU1)
  D-threo-isocitrate = glyoxylate + succinate [RHEA:13245]
Step 2 of 2: malate synthase (EC 2.3.3.9). Genes: HU200_032330 (A0A835BPP3), HU200_027699 (A0A835BUL7)
  glyoxylate + acetyl-CoA + H2O = (S)-malate + CoA + H(+) [RHEA:18181]

Pathway: glyoxylate cycle (carbohydrate metabolism) in Digitaria exilis.
